Molybdopterin biosynthesis in Gloeobacter kilaueensis JS1

Class: Cofactor biosynthesis. Proteins placed by automatic annotation (unreviewed entries).

Member: molybdopterin adenylyltransferase (EC 2.7.7.75). Genes: mogA (GKIL_1211, U5QES5)
  molybdopterin + ATP + H(+) = adenylyl-molybdopterin + diphosphate [RHEA:31331]
Member: molybdopterin molybdotransferase (EC 2.10.1.1). Genes: moeA (GKIL_2838, U5QN99)
  adenylyl-molybdopterin + molybdate = Mo-molybdopterin + AMP + H(+) [RHEA:35047]
Member: GTP 3',8-cyclase (EC 4.1.99.22). Genes: moaA (GKIL_1260, U5QF09)
  GTP + AH2 + S-adenosyl-L-methionine = (8S)-3',8-cyclo-7,8-dihydroguanosine 5'-triphosphate + 5'-deoxyadenosine + L-methionine + A + H(+) [RHEA:49576]
Member: cyclic pyranopterin monophosphate synthase (EC 4.6.1.17). Genes: moaC (GKIL_0363, U5QG05)
  (8S)-3',8-cyclo-7,8-dihydroguanosine 5'-triphosphate = cyclic pyranopterin phosphate + diphosphate [RHEA:49580]
Other members. Genes: moaD (GKIL_3462, U5QLE4)
